Peptidoglycan biosynthesis in Methyloceanibacter marginalis

Class: Cell wall biogenesis. Proteins placed by automatic annotation (unreviewed entries).

Member: D-alanine--D-alanine ligase (EC 6.3.2.4). Genes: ddl (AUC71_04690, A0A1E3VRC5)
  2 D-alanine + ATP = D-alanyl-D-alanine + ADP + phosphate + H(+) [RHEA:11224]
Member: UDP-N-acetylmuramate dehydrogenase (EC 1.3.1.98). Genes: murB (AUC71_04685, A0A1E3VRE0)
  UDP-N-acetyl-alpha-D-muramate + NADP(+) = UDP-N-acetyl-3-O-(1-carboxyvinyl)-alpha-D-glucosamine + NADPH + H(+) [RHEA:12248]
Member: glutamate racemase (EC 5.1.1.3). Genes: murI (AUC71_00405, A0A1E3WEK5)
  L-glutamate = D-glutamate [RHEA:12813]
Member: UDP-N-acetylglucosamine 1-carboxyvinyltransferase (EC 2.5.1.7). Genes: murA (AUC71_08055, A0A1E3WD66)
  phosphoenolpyruvate + UDP-N-acetyl-alpha-D-glucosamine = UDP-N-acetyl-3-O-(1-carboxyvinyl)-alpha-D-glucosamine + phosphate [RHEA:18681]
Member: peptidoglycan glycosyltransferase (EC 2.4.99.28). Genes: AUC71_01785 (A0A1E3W991), AUC71_15210 (A0A1E3W9G3), AUC71_15170 (A0A1E3W9J5), mrdB (AUC71_15235, A0A1E3W9L5), AUC71_07270 (A0A1E3WEC0)
  [GlcNAc-(1->4)-Mur2Ac(oyl-L-Ala-gamma-D-Glu-L-Lys-D-Ala-D-Ala)](n)-di-trans,octa-cis-undecaprenyl diphosphate + beta-D-GlcNAc-(1->4)-Mur2Ac(oyl-L-Ala-gamma-D-Glu-L-Lys-D-Ala-D-Ala)-di-trans,octa-cis-undecaprenyl diphosphate = [GlcNAc-(1->4)-Mur2Ac(oyl-L-Ala-gamma-D-Glu-L-Lys-D-Ala-D-Ala)](n+1)-di-trans,octa-cis-undecaprenyl diphosphate + di-trans,octa-cis-undecaprenyl diphosphate + H(+) [RHEA:23708]
Other members. Genes: AUC71_05355 (A0A1E3VK99), AUC71_04555 (A0A1E3VRT0), AUC71_04660 (A0A1E3VT06), AUC71_03880 (A0A1E3VYV5), AUC71_15850 (A0A1E3W9B9), AUC71_16915 (A0A1E3W9G7), AUC71_13360 (A0A1E3WAE2), AUC71_07795 (A0A1E3WD83), AUC71_07120 (A0A1E3WDL5), AUC71_06785 (A0A1E3WDT1)
